# Porphyrin metabolism - Megalopta genalis
KEGG pathway mgen00860
Organism: Megalopta genalis (Eukaryotes > Animals > Insects > Hymenoptera)
Genes are placed on KEGG's reference pathway by orthology. The organism may not use every step.
Class: Metabolism > Metabolism of cofactors and vitamins

## Heme biosynthesis, animals and fungi, glycine => heme (module M00868, complete in this genome)
1. Glycine => 5-Aminolevulinate. Succinyl-CoA + Glycine <=> 5-Aminolevulinate + CoA + CO2 (R00830, EC 2.3.1.37). Catalysed by 5-aminolevulinate synthase: Alas (117229182).
2. 5-Aminolevulinate => Porphobilinogen. 2 5-Aminolevulinate <=> Porphobilinogen + 2 H2O (R00036, EC 4.2.1.24). Catalysed by porphobilinogen synthase: Pbgs (117229392).
3. Porphobilinogen => Hydroxymethylbilane. 4 Porphobilinogen + H2O <=> Hydroxymethylbilane + 4 Ammonia (R00084, EC 2.5.1.61). Catalysed by hydroxymethylbilane synthase: l(3)02640 (117224973).
4. Hydroxymethylbilane => Uroporphyrinogen III. Hydroxymethylbilane <=> Uroporphyrinogen III + H2O (R03165, EC 4.2.1.75). Catalysed by uroporphyrinogen-III synthase: Uros1 (117217586).
5. Uroporphyrinogen III => Coproporphyrinogen III. Uroporphyrinogen III <=> Coproporphyrinogen III + 4 CO2 (R03197, EC 4.1.1.37). Catalysed by uroporphyrinogen decarboxylase: Urod (117217675).
6. Coproporphyrinogen III => Protoporphyrinogen IX. Coproporphyrinogen III + Oxygen <=> Protoporphyrinogen IX + 2 CO2 + 2 H2O (R03220, EC 1.3.3.3). Catalysed by coproporphyrinogen III oxidase: Coprox (117220689).
7. Protoporphyrinogen IX => Protoporphyrin. Protoporphyrinogen IX + 3 Oxygen <=> Protoporphyrin + 3 Hydrogen peroxide (R03222, EC 1.3.3.4). Catalysed by protoporphyrinogen/coproporphyrinogen III oxidase: Ppox (117225197).
8. Protoporphyrin => Heme. Protoporphyrin + Fe2+ <=> Heme + 2 H+ (R00310, EC 4.98.1.1). Catalysed by protoporphyrin/coproporphyrin ferrochelatase: FeCH (117218569).

## Heme biosynthesis, bacteria, glutamyl-tRNA => coproporphyrin III => heme (module M00926, partly present)
1. L-Glutamyl-tRNA(Glu) => (S)-4-Amino-5-oxopentanoate. Reaction R04109. No gene is listed for this step.
2. (S)-4-Amino-5-oxopentanoate => 5-Aminolevulinate. Reaction R02272. No gene is listed for this step.
3. 5-Aminolevulinate => Porphobilinogen. Reaction R00036 (Pbgs), as in step 2 of module M00868.
4. Porphobilinogen => Hydroxymethylbilane. Reaction R00084 (l(3)02640), as in step 3 of module M00868.
5. Hydroxymethylbilane => Uroporphyrinogen III. Reaction R03165 (Uros1), as in step 4 of module M00868.
6. Uroporphyrinogen III => Coproporphyrinogen III. Reaction R03197 (Urod), as in step 5 of module M00868.
7. Coproporphyrinogen III => Coproporphyrin III. Coproporphyrinogen III + 3 Oxygen <=> Coproporphyrin III + 3 Hydrogen peroxide (R04178, EC 1.3.3.15). Catalysed by protoporphyrinogen/coproporphyrinogen III oxidase: Ppox.
8. Coproporphyrin III => Fe-coproporphyrin III. Fe-coproporphyrin III + 2 H+ <=> Coproporphyrin III + Fe2+ (R11329, EC 4.99.1.9). Catalysed by protoporphyrin/coproporphyrin ferrochelatase: FeCH.
9. Fe-coproporphyrin III => Heme. Reaction R11522. No gene is listed for this step.

## Further reactions
L-Glutamate => L-Glutamyl-tRNA(Glu). tRNA(Glu) + L-Glutamate + ATP <=> L-Glutamyl-tRNA(Glu) + Diphosphate + AMP (R05578, EC 6.1.1.17). Catalysed by glutamyl-tRNA synthetase: GluRS-m (117222754); bifunctional glutamyl/prolyl-tRNA synthetase: GluProRS (117227411).
Cob(II)yrinate a,c diamide => Adenosyl cobyrinate a,c diamide. 2 ATP + 2 Cob(II)yrinate a,c diamide + [Reduced NADPH---hemoprotein reductase] <=> 2 Triphosphate + 2 Adenosyl cobyrinate a,c diamide + [Oxidized NADPH---hemoprotein reductase] (R12184, EC 2.5.1.17). Catalysed by cob(I)alamin adenosyltransferase: 117219961.
Cob(I)yrinate a,c diamide => Adenosyl cobyrinate a,c diamide. Cob(I)yrinate a,c diamide + ATP <=> Adenosyl cobyrinate a,c diamide + Triphosphate (R05220, EC 2.5.1.17). Catalysed by cob(I)alamin adenosyltransferase: 117219961.
Uroporphyrinogen I => Coproporphyrinogen I. Uroporphyrinogen I <=> Coproporphyrinogen I + 4 CO2 (R04972, EC 4.1.1.37). Catalysed by uroporphyrinogen decarboxylase: Urod.
Heme <=> Biliverdin + Fe2+. Heme + 3 [Reduced NADPH---hemoprotein reductase] + 3 Oxygen <=> Biliverdin + CO + Fe2+ + 3 [Oxidized NADPH---hemoprotein reductase] + 3 H2O (R00311, EC 1.14.14.18). Catalysed by heme oxygenase 1: Ho (117224328).
Fe2+ => Fe3+. Oxygen + 4 Fe2+ + 4 H+ <=> 4 Fe3+ + 2 H2O (R00078, EC 1.16.3.1). Catalysed by ferritin heavy chain: Fer1HCH (117219156); frataxin: fh (117220502).
Biliverdin => Bilirubin. Bilirubin + NAD+ <=> Biliverdin + NADH + H+ (R02391, EC 1.3.1.24). Catalysed by biliverdin reductase / flavin reductase: 117219339.
Bilirubin => Bilirubin beta-diglucuronide. 2 UDP-glucuronate + Bilirubin <=> 2 UDP + Bilirubin beta-diglucuronide (R02389, EC 2.4.1.17). Catalysed by glucuronosyltransferase: 117220614, 117225341, 117225342, 117227638, 117228807, 117229114.
Bilirubin beta-diglucuronide => D-Urobilinogen. Bilirubin beta-diglucuronide + 2 H2O + 3 Reduced acceptor <=> D-Urobilinogen + 2 D-Glucuronate + 3 Acceptor (R04979, EC 3.2.1.31). Catalysed by beta-glucuronidase: 117222677.
Biliverdin => Bilirubin. Bilirubin + NADP+ <=> Biliverdin + NADPH + H+ (R02393, EC 1.3.1.24). Catalysed by biliverdin reductase / flavin reductase: 117219339.
Heme => Cytochrome c. Cytochrome c <=> Apocytochrome c + Heme (R02480, EC 4.4.1.17). Catalysed by cytochrome c heme-lyase: Cchl (117227028).
Heme => Heme O. Heme + H2O + trans,trans-Farnesyl diphosphate <=> Heme O + Diphosphate (R07411, EC 2.5.1.141). Catalysed by heme o synthase: Cox10 (117223685).
Heme O => Heme A. Heme O + H2O + 2 Acceptor <=> Heme A + 2 Reduced acceptor (R07412, EC 1.17.99.9). Catalysed by heme a synthase: 117228887.
Cob(I)alamin => Cobamide coenzyme. ATP + Cob(I)alamin <=> Triphosphate + Cobamide coenzyme (R01492, EC 2.5.1.17). Catalysed by cob(I)alamin adenosyltransferase: 117219961.
Cobinamide => Adenosyl cobinamide. ATP + Cobinamide <=> Triphosphate + Adenosyl cobinamide (R07268, EC 2.5.1.17). Catalysed by cob(I)alamin adenosyltransferase: 117219961.

## Modules complete in this genome
Heme biosynthesis, animals and fungi, glycine => heme (M00868)
